Acetyl-CoA biosynthesis in Candidatus Malacoplasma girerdii

Class: Metabolic intermediate biosynthesis. Proteins placed by automatic annotation (unreviewed entries).

Sub-pathway: acetyl-CoA from acetate
Step 1 of 2: acetate kinase (EC 2.7.2.1). Genes: ackA (MGM1_2290, A0A097SSP7)
  acetate + ATP = acetyl phosphate + ADP [RHEA:11352]
